Organism: Methylobacterium aquaticum. Proteins placed by automatic annotation (unreviewed entries).

Sub-pathway: CoA from (R)-pantothenate
Step 1 of 5: pantothenate kinase (EC 2.7.1.33). Genes: coaA (Maq22A_1p33385, A0A0C6F826), coaA (VP06_00095, A0A0J6VS16)
  (R)-pantothenate + ATP = (R)-4'-phosphopantothenate + ADP + H(+) [RHEA:16373]
Step 3 of 5: phosphopantothenoylcysteine decarboxylase (EC 4.1.1.36); phosphopantothenate--cysteine ligase (CTP) (EC 6.3.2.5). Genes: dfp (Maq22A_c20300, A0A0C6FVC5), coaBC (VP06_30345, A0A0J6S1U3)
  N-[(R)-4-phosphopantothenoyl]-L-cysteine + H(+) = (R)-4'-phosphopantetheine + CO2 [RHEA:16793]
  (R)-4'-phosphopantothenate + L-cysteine + CTP = N-[(R)-4-phosphopantothenoyl]-L-cysteine + CMP + diphosphate + H(+) [RHEA:19397]
Step 4 of 5: pantetheine-phosphate adenylyltransferase (EC 2.7.7.3). Genes: coaD (Maq22A_c12220, A0A0C6FFD4)
  (R)-4'-phosphopantetheine + ATP + H(+) = 3'-dephospho-CoA + diphosphate [RHEA:19801]
Step 5 of 5: dephospho-CoA kinase (EC 2.7.1.24). Genes: coaE (Maq22A_c00560, A0A0C6FLX8), coaE (VP06_21980, A0A0J6S9R0)
  3'-dephospho-CoA + ATP = ADP + CoA + H(+) [RHEA:18245]

Pathway: coenzyme A biosynthesis (cofactor biosynthesis) in Methylobacterium aquaticum.
